Glycerolipid metabolism in Loktanella hongkongensis DSM 17492
Subsystem of EMBL GEMs Loktanella hongkongensis DSM 17492, a genome-scale metabolic model of Loktanella hongkongensis DSM 17492. It holds 3 reactions and 3 genes.
The model file names no subsystems; reactions are grouped by the subsystem or pathway that their identifiers have in BiGG, VMH, KEGG or MetaCyc, so a group may be only a fragment of its pathway.

1. Alcohol dehydrogenase  glycerol  NADP (ALCD19y), EC 1.1.1.72
   D-Glyceraldehyde + H+ + NADPH -> Glycerol + NADP+  (cytosol)
   Genes: WP_026147603.1

2. Dihydroxyacetone kinase (DHAK), EC 2.7.1.29
   ATP + Dihydroxyacetone -> ADP + Dihydroxyacetone phosphate + H+  (cytosol)
   Genes: WP_017927430.1

3. D-Glyceraldehyde dehydrogenase (GLYALDDr), EC 1.2.1.3
   D-Glyceraldehyde + H2O + NAD+ -> (R)-Glycerate + 2 H+ + NADH  (cytosol)
   Genes: WP_017929631.1